AGORA2 Flavonifractor plautii ERR1022446: Histidine metabolism
Organism: Flavonifractor plautii ERR1022446
11 reactions and 11 genes.

reaction | equation | compartment | EC | gene rule | PMID
ATP phosphoribosyltransferase | ATP + 5-Phospho-alpha-D-ribose 1-diphosphate → Diphosphate + 1-(5-Phosphoribosyl)-ATP | cytosol | 2.4.2.17 | ERR1022446.contigs.RAST.CDS.4319 | -
phosphoribosyl-ATP pyrophosphatase | H2O + 1-(5-Phosphoribosyl)-ATP → H+ + Diphosphate + 1-(5-Phosphoribosyl)-AMP | cytosol | 3.6.1.31 | (ERR1022446.contigs.RAST.CDS.4314 or ERR1022446.contigs.RAST.CDS.4313) and (ERR1022446.contigs.RAST.CDS.4314 or ERR1022446.contigs.RAST.CDS.4313) | -
phosphoribosyl-AMP cyclohydrolase | H2O + 1-(5-Phosphoribosyl)-AMP → 1-(5-Phosphoribosyl)-5-[(5-phosphoribosylamino)methylideneamino]imidazole-4-carboxamide | cytosol | 3.5.4.19 | (ERR1022446.contigs.RAST.CDS.4314 or ERR1022446.contigs.RAST.CDS.4313) and (ERR1022446.contigs.RAST.CDS.4314 or ERR1022446.contigs.RAST.CDS.4313) | -
1-(5-phosphoribosyl)-5-[(5-phosphoribosylamino)methylideneamino)imidazole-4-carboxamide isomerase | 1-(5-Phosphoribosyl)-5-[(5-phosphoribosylamino)methylideneamino]imidazole-4-carboxamide ⇌ 5-[(5-phospho-1-deoxyribulos-1-ylamino)methylideneamino]-1-(5-phosphoribosyl)imidazole-4-carboxamide | cytosol | 5.3.1.16 | ERR1022446.contigs.RAST.CDS.4316 | -
Imidazole-glycerol-3-phosphate synthase | L-glutamine + 5-[(5-phospho-1-deoxyribulos-1-ylamino)methylideneamino]-1-(5-phosphoribosyl)imidazole-4-carboxamide → 5-Amino-1-(5-Phospho-D-ribosyl)imidazole-4-carboxamide + D-erythro-1-(Imidazol-4-yl)glycerol 3-phosphate + L-glutamate + H+ | cytosol | 2.4.2.- | ERR1022446.contigs.RAST.CDS.4315 and ERR1022446.contigs.RAST.CDS.4317 | -
imidazoleglycerol-phosphate dehydratase | D-erythro-1-(Imidazol-4-yl)glycerol 3-phosphate → H2O + 3-(Imidazol-4-yl)-2-oxopropyl phosphate | cytosol | 4.2.1.19 | ERR1022446.contigs.RAST.CDS.4321 | -
Histidinol-phosphate aminotransferase (EC 2.6.1.9) | 2-Oxoglutarate + L-Histidinol phosphate ⇌ L-glutamate + 3-(Imidazol-4-yl)-2-oxopropyl phosphate | cytosol | 2.6.1.9 | unknown gene and ERR1022446.contigs.RAST.CDS.4322 | -
histidinol-phosphatase | H2O + L-Histidinol phosphate → L-Histidinol + phosphate | cytosol | 3.1.3.15 | ERR1022446.contigs.RAST.CDS.3249 | -
L-histidinol:NAD+ oxidoreductase | L-Histidinol + NAD+ ⇌ H+ + L-Histidinal + NADH | cytosol | - | ERR1022446.contigs.RAST.CDS.4318 | -
L-histidinal:NAD+ oxidoreductase | H2O + L-Histidinal + NAD+ → 2 H+ + L-histidine + NADH | cytosol | - | ERR1022446.contigs.RAST.CDS.4318 | -
Imidazole Acetaldeyde Dehydrogenase | H2O + imidazole-4-acetaldehyde + NAD+ → 2 H+ + imidazol-4-ylacetate + NADH | cytosol | 1.2.1.3 | ERR1022446.contigs.RAST.CDS.171 | -

Genes: ERR1022446.contigs.RAST.CDS.4319, ERR1022446.contigs.RAST.CDS.4318, ERR1022446.contigs.RAST.CDS.3249, ERR1022446.contigs.RAST.CDS.4322, ERR1022446.contigs.RAST.CDS.4315, ERR1022446.contigs.RAST.CDS.4317, ERR1022446.contigs.RAST.CDS.4321, ERR1022446.contigs.RAST.CDS.171, ERR1022446.contigs.RAST.CDS.4314, ERR1022446.contigs.RAST.CDS.4313, ERR1022446.contigs.RAST.CDS.4316